# Vancomycin resistance - Modestobacter sp. L9-4
KEGG pathway mom01502
Organism: Modestobacter sp. L9-4 (Prokaryotes > Bacteria > Actinomycetota > Modestobacter)
Derived from the reference map by orthology, which does not show that the pathway is active here.
Only part of this genome's gene assignments is listed here.
Class: Human Diseases > Drug resistance: antimicrobial

## Genes
  mraY (KUM42_18580): phospho-N-acetylmuramoyl-pentapeptide-transferase [K01000; EC 2.7.8.13]
  alr (KUM42_07065): alanine racemase [K01775; EC 5.1.1.1]
  murG (KUM42_18595): UDP-N-acetylglucosamine--N-acetylmuramyl-(pentapeptide) pyrophosphoryl-undecaprenol N-acetylglucosamine transferase [K02563; EC 2.4.1.227]
  KUM42_14740: M15 family metallopeptidase [K07260; EC 3.4.17.14]
